1,6-anhydro-N-acetylmuramate degradation in Pseudooceanicola albus

Class: Amino-sugar metabolism. Proteins placed by automatic annotation (unreviewed entries).

Member: anhydro-N-acetylmuramic acid kinase (EC 2.7.1.170). Genes: anmK (GR170_06870, A0A6L7G1Y9)
  1,6-anhydro-N-acetyl-beta-muramate + ATP + H2O = N-acetyl-D-muramate 6-phosphate + ADP + H(+) [RHEA:24952]
